L-methionine biosynthesis via salvage pathway in Cyclopterus lumpus

Class: Amino-acid biosynthesis. Proteins placed by automatic annotation (unreviewed entries).

Sub-pathway: S-methyl-5-thio-alpha-D-ribose 1-phosphate from S-methyl-5'-thioadenosine (phosphorylase route)
Step 1 of 1: S-methyl-5'-thioadenosine phosphorylase (EC 2.4.2.28). Genes: MTAP (A0A8C2XR27)
  S-methyl-5'-thioadenosine + phosphate = 5-(methylsulfanyl)-alpha-D-ribose 1-phosphate + adenine [RHEA:11852]

Sub-pathway: L-methionine from S-methyl-5-thio-alpha-D-ribose 1-phosphate
Step 1 of 6: S-methyl-5-thioribose-1-phosphate isomerase (EC 5.3.1.23). Genes: MRI1 (A0A8C2ZM77)
  5-(methylsulfanyl)-alpha-D-ribose 1-phosphate = 5-(methylsulfanyl)-D-ribulose 1-phosphate [RHEA:19989]
Step 2 of 6: methylthioribulose 1-phosphate dehydratase (EC 4.2.1.109). Genes: APIP (A0A8C2W961)
  5-(methylsulfanyl)-D-ribulose 1-phosphate = 5-methylsulfanyl-2,3-dioxopentyl phosphate + H2O [RHEA:15549]
Step 3 of 6: acireductone synthase (EC 3.1.3.77). Genes: ENOPH1 (A0A8C3A9L4)
  5-methylsulfanyl-2,3-dioxopentyl phosphate + H2O = 1,2-dihydroxy-5-(methylsulfanyl)pent-1-en-3-one + phosphate [RHEA:21700]
Step 5 of 6: acireductone dioxygenase (Fe(2+)-requiring) (EC 1.13.11.54); acireductone dioxygenase (Ni(2+)-requiring) (EC 1.13.11.53). Genes: ADI1 (A0A8C2ZK67)
  1,2-dihydroxy-5-(methylsulfanyl)pent-1-en-3-one + O2 = 4-methylsulfanyl-2-oxobutanoate + formate + 2 H(+) [RHEA:24504]
  1,2-dihydroxy-5-(methylsulfanyl)pent-1-en-3-one + O2 = 3-(methylsulfanyl)propanoate + CO + formate + 2 H(+) [RHEA:14161]
